Organism: Gelidibacter salicanalis. Proteins placed by automatic annotation (unreviewed entries).

Sub-pathway: L-leucine from 3-methyl-2-oxobutanoate
Step 2 of 4: 3-isopropylmalate dehydratase (EC 4.2.1.33). Genes: leuD (ES711_07650, A0A5C7AKC2), leuC (ES711_07655, A0A5C7APA5)
  (2R,3S)-3-isopropylmalate = (2S)-2-isopropylmalate [RHEA:32287]
Step 3 of 4: 3-isopropylmalate dehydrogenase (EC 1.1.1.85). Genes: leuB (ES711_07645, A0A5C7ALA7)
  (2R,3S)-3-isopropylmalate + NAD(+) = 4-methyl-2-oxopentanoate + CO2 + NADH [RHEA:32271]
Step 4 of 4: branched-chain-amino-acid transaminase (EC 2.6.1.42). Genes: ilvE (ES711_07565, A0A5C7AJ44), ES711_05980 (A0A5C7AM40)
  L-valine + 2-oxoglutarate = 3-methyl-2-oxobutanoate + L-glutamate [RHEA:24813]
  L-leucine + 2-oxoglutarate = 4-methyl-2-oxopentanoate + L-glutamate [RHEA:18321]
  L-isoleucine + 2-oxoglutarate = (S)-3-methyl-2-oxopentanoate + L-glutamate [RHEA:24801]

Pathway: L-leucine biosynthesis (amino-acid biosynthesis) in Gelidibacter salicanalis.
